Pathway: Cyanoamino acid metabolism - Bacillus tropicus
KEGG pathway btro00460
Organism: Bacillus tropicus (Prokaryotes > Bacteria > Bacilli > Bacillus)
Genes are placed on KEGG's reference pathway by orthology. The organism may not use every step.
Only part of this genome's gene assignments is listed here.
Class: Metabolism > Metabolism of other amino acids

## Reactions
  L-Aspartate => L-Asparagine. ATP + L-Aspartate + Ammonia <=> AMP + Diphosphate + L-Asparagine (R00483, EC 6.3.1.1). Catalysed by aspartate--ammonia ligase: asnA (FJR70_01500).
  L-Asparagine => L-Aspartate. L-Asparagine + H2O <=> L-Aspartate + Ammonia (R00485, EC 3.5.1.1). Catalysed by L-asparaginase: ansA (FJR70_00200), ansA (FJR70_03655).
  Glycine <=> L-Serine. 5,10-Methylenetetrahydrofolate + Glycine + H2O <=> Tetrahydrofolate + L-Serine (R00945, EC 2.1.2.1). Catalysed by glycine hydroxymethyltransferase: glyA (FJR70_20725).
